Organism: Streptomyces dysideae. Proteins placed by automatic annotation (unreviewed entries).

Sub-pathway: CDP-diacylglycerol from sn-glycerol 3-phosphate
Step 3 of 3: phosphatidate cytidylyltransferase (EC 2.7.7.41). Genes: AQJ91_27650 (A0A101UVY9)
  a 1,2-diacyl-sn-glycero-3-phosphate + CTP + H(+) = a CDP-1,2-diacyl-sn-glycerol + diphosphate [RHEA:16229]

Pathway: CDP-diacylglycerol biosynthesis (phospholipid metabolism) in Streptomyces dysideae.
